Pathway: Butanoate metabolism - Elizabethkingia bruuniana
KEGG pathway egm00650
Organism: Elizabethkingia bruuniana (Prokaryotes > Bacteria > Bacteroidota > Elizabethkingia)
Genes are placed on KEGG's reference pathway by orthology. The organism may not use every step.
Class: Metabolism > Carbohydrate metabolism

Ketone body biosynthesis, acetyl-CoA => acetoacetate/3-hydroxybutyrate/acetone (module M00088, partly present):
1) Acetyl-CoA <=> Acetoacetyl-CoA. 2 Acetyl-CoA <=> CoA + Acetoacetyl-CoA (R00238, EC 2.3.1.9). Catalysed by acetyl-CoA C-acetyltransferase: AYC65_06945, AYC65_12810, AYC65_12825.
2) Acetoacetyl-CoA + Acetyl-CoA => (S)-3-Hydroxy-3-methylglutaryl-CoA. (S)-3-Hydroxy-3-methylglutaryl-CoA + CoA <=> Acetyl-CoA + H2O + Acetoacetyl-CoA (R01978, EC 2.3.3.10). Catalysed by hydroxymethylglutaryl-CoA synthase: AYC65_01530.
3) (S)-3-Hydroxy-3-methylglutaryl-CoA => Acetoacetate + Acetyl-CoA. (S)-3-Hydroxy-3-methylglutaryl-CoA <=> Acetyl-CoA + Acetoacetate (R01360, EC 4.1.3.4). Catalysed by hydroxymethylglutaryl-CoA lyase: AYC65_16530.
4) Acetoacetate <=> (R)-3-Hydroxybutanoate. Reaction R01361. No gene is listed for this step.
5) From the product of step 3: Acetoacetate => Acetone. Reaction R01366. No gene is listed for this step.

Further reactions:
  Succinate semialdehyde => Succinate. Succinate semialdehyde + NAD+ + H2O <=> Succinate + NADH + H+ (R00713, EC 1.2.1.16). Catalysed by succinate-semialdehyde dehydrogenase / glutarate-semialdehyde dehydrogenase: AYC65_15550.
  Succinate semialdehyde => Succinate. Succinate semialdehyde + NADP+ + H2O <=> Succinate + NADPH + H+ (R00714, EC 1.2.1.16, 1.2.1.79). Catalysed by succinate-semialdehyde dehydrogenase / glutarate-semialdehyde dehydrogenase: AYC65_15550.
  Acetoacetate <=> Acetoacetyl-CoA. Succinyl-CoA + Acetoacetate <=> Succinate + Acetoacetyl-CoA (R00410, EC 2.8.3.5). Catalysed by 3-oxoacid CoA-transferase subunit A: AYC65_08105; 3-oxoacid CoA-transferase subunit B: AYC65_08110.
  Succinate <=> Fumarate. Quinone + Succinate <=> Hydroquinone + Fumarate (R02164, EC 1.3.5.1). Catalysed by succinate dehydrogenase flavoprotein subunit: sdhA (AYC65_12945), sdhA (AYC65_15615); succinate dehydrogenase iron-sulfur subunit: AYC65_12940, AYC65_15610; succinate dehydrogenase cytochrome b subunit: AYC65_12955, AYC65_15620.
  Pyruvate => (S)-2-Acetolactate. (S)-2-Acetolactate + CO2 <=> 2 Pyruvate (R00226, EC 2.2.1.6). Catalysed by acetolactate synthase I/II/III large subunit: AYC65_00160; acetolactate synthase I/III small subunit: AYC65_00165.
  (S)-2-Acetolactate => (R)-Acetoin. (S)-2-Acetolactate <=> (R)-Acetoin + CO2 (R02948, EC 4.1.1.5). Catalysed by acetolactate decarboxylase: AYC65_04995, AYC65_18175.
  Crotonoyl-CoA => Butanoyl-CoA. Butanoyl-CoA + NAD+ <=> Crotonoyl-CoA + NADH + H+ (R01171, EC 1.3.1.44). Catalysed by enoyl-[acyl-carrier protein] reductase / trans-2-enoyl-CoA reductase (NAD+): AYC65_02355.
  Crotonoyl-CoA <=> (S)-3-Hydroxybutanoyl-CoA. (S)-3-Hydroxybutanoyl-CoA <=> Crotonoyl-CoA + H2O (R03026, EC 4.2.1.150). Catalysed by short-chain-enoyl-CoA hydratase: AYC65_02135, AYC65_18755.
  (S)-3-Hydroxybutanoyl-CoA <=> Acetoacetyl-CoA. (S)-3-Hydroxybutanoyl-CoA + NAD+ <=> Acetoacetyl-CoA + NADH + H+ (R01975, EC 1.1.1.35). Catalysed by 3-hydroxyacyl-CoA dehydrogenase: AYC65_12985; 3-hydroxyacyl-CoA dehydrogenase: AYC65_07075.
  (S)-3-Hydroxybutanoyl-CoA <=> Acetoacetyl-CoA. (S)-3-Hydroxybutanoyl-CoA + NADP+ <=> Acetoacetyl-CoA + NADPH + H+ (R01976, EC 1.1.1.157). Catalysed by 3-hydroxybutyryl-CoA dehydrogenase: AYC65_10480, AYC65_12985, AYC65_20435.

Compounds on the reference map, across all species:
Pyruvate; Acetyl-CoA; L-Glutamate; 2-Oxoglutarate; Succinate; Succinyl-CoA; Fumarate; Methanol; Butanoyl-CoA; Acetoacetate; Acetone; Succinate semialdehyde; Butanoic acid; Acetoacetyl-CoA; 4-Aminobutanoate; (S)-3-Hydroxy-3-methylglutaryl-CoA; (R)-Malate; Diacetyl; (R)-Acetoin; Crotonoyl-CoA; 4-Hydroxybutanoic acid; (R)-3-Hydroxybutanoate; (S)-3-Hydroxybutanoyl-CoA; Maleic acid; Butanal; (S)-Acetoin; Propan-2-ol; Vinylacetyl-CoA; Glutaconyl-1-CoA; Butanoylphosphate; 2-Hydroxyglutarate; (R,R)-Butane-2,3-diol; (S,S)-Butane-2,3-diol; 2-Hydroxyglutaryl-CoA; (R)-3-Hydroxybutanoyl-CoA; (R)-3-((R)-3-Hydroxybutanoyloxy)butanoate; (S)-2-Acetolactate; 1-Butanol; Poly-beta-hydroxybutyrate; 3-Butynoate; 3-Butyn-1-al; 3-Butyn-1-ol; 4-Hydroxybutyryl-CoA; Methyl acetate; meso-2,3-Butanediol; Propane; Butane

Related pathways:
  Glycolysis / Gluconeogenesis; Citrate cycle (TCA cycle); Alanine, aspartate and glutamate metabolism; Arginine and proline metabolism; Pyruvate metabolism; Vitamin B6 metabolism
